A KEGG organism pathway
Organism: Microbacterium jiangjiandongii (Prokaryotes > Bacteria > Actinomycetota > Microbacterium)
Derived from the reference map by orthology, which does not show that the pathway is active here.
Only part of this genome's gene assignments is listed here.

## Reactions
- L-Alanine <=> D-Alanine (R00401, EC 5.1.1.1). Catalysed by alanine racemase: alr (QNO14_02420).
- D-Glutamine => D-Glutamate. D-Glutamine + H2O <=> D-Glutamate + Ammonia (R01579, EC 3.5.1.2). Catalysed by phosphoribosylformylglycinamidine synthase subunit PurQ / glutaminase: purQ (QNO14_00415).
- D-Glutamate => UDP-N-acetylmuramoyl-L-alanyl-D-glutamate. ATP + UDP-N-acetylmuramoyl-L-alanine + D-Glutamate <=> ADP + Orthophosphate + UDP-N-acetylmuramoyl-L-alanyl-D-glutamate (R02783, EC 6.3.2.9). Catalysed by UDP-N-acetylmuramoylalanine--D-glutamate ligase: murD (QNO14_05250).
- L-Glutamate <=> D-Glutamate (R00260, EC 5.1.1.3). Catalysed by glutamate racemase: murI (QNO14_08410).
- LL-2,6-Diaminoheptanedioate <=> meso-2,6-Diaminoheptanedioate (R02735, EC 5.1.1.7). Catalysed by diaminopimelate epimerase: dapF (QNO14_04475).
- meso-2,6-Diaminoheptanedioate => L-Lysine. meso-2,6-Diaminoheptanedioate <=> L-Lysine + CO2 (R00451, EC 4.1.1.20). Catalysed by diaminopimelate decarboxylase: lysA (QNO14_03835).

This pathway is D-Amino acid metabolism - Microbacterium jiangjiandongii.
KEGG pathway mji00470
Class: Metabolism > Metabolism of other amino acids
